Organism: Mus musculus (translated from human by orthology)

Regulation collected from pathway and interaction resources:
1. Shbg (Sex hormone-binding globulin) acts on [this gene product] [CellTalkDB, Cellinker, EMBRACE, Fantom5, HPRD, Ramilowski2015, iTALK; PMID 15862967]
2. Foxp3 (Forkhead box protein P3) regulates transcription of [this gene product] [HTRIdb; PMID 20554955]

Target: Slc37a1
Identifier: Q8R070
Protein name: Glucose-6-phosphate exchanger SLC37A1